MapMan bin: Nucleotide metabolism > purines > salvage pathway
Species: Actinidia chinensis
Database: MapMan bin assignment (PLAZA 5.0)
Identifier: 6.1.3
Parent bin: Nucleotide metabolism > purines
Child terms with annotated genes: Nucleotide metabolism > purines > salvage pathway > adenine phosphoribosyltransferase (9); Nucleotide metabolism > purines > salvage pathway > hypoxanthine/guanine phosphoribosyltransferase (2); Nucleotide metabolism > purines > salvage pathway > adenosine kinase (2)

Nucleotide metabolism > purines > salvage pathway > adenine phosphoribosyltransferase (9):
- Actinidia10190
- Actinidia22687
- Actinidia01739
- Actinidia13226
- Actinidia27459
- Actinidia22334
- Actinidia02110
- Actinidia14444
- Actinidia05193

Nucleotide metabolism > purines > salvage pathway > hypoxanthine/guanine phosphoribosyltransferase (2):
- Actinidia15616
- Actinidia17764

Nucleotide metabolism > purines > salvage pathway > adenosine kinase (2):
Actinidia40019, Actinidia19661
